Acarbose and validamycin biosynthesis - Deinococcus aetherius
KEGG pathway dah00525
Organism: Deinococcus aetherius (Prokaryotes > Bacteria > Deinococcota > Deinococcus)
The steps and any description are KEGG's general ones. This genome's genes are matched to them by orthology.
Only part of this genome's gene assignments is listed here.
Class: Metabolism > Biosynthesis of other secondary metabolites

Reactions:
D-Glucose 1-phosphate => dTDP-glucose. dTTP + D-Glucose 1-phosphate <=> Diphosphate + dTDP-glucose (R02328, EC 2.7.7.24). Catalysed by glucose-1-phosphate thymidylyltransferase: DAETH_00920.
dTDP-glucose => dTDP-4-oxo-6-deoxy-D-glucose. dTDP-glucose <=> dTDP-4-oxo-6-deoxy-D-glucose + H2O (R06513, EC 4.2.1.46). Catalysed by dTDP-glucose 4,6-dehydratase: DAETH_41180.
